RNA biosynthesis > transcriptional regulation > transcription factor (HRT)
Saccharum spontaneum, MapMan bin assignment (PLAZA 5.0)

Identifier: 15.5.40
Parent bin: RNA biosynthesis > transcriptional regulation

Genes assigned to this bin (2):
- Sspon.02G0008030-1A
- Sspon.02G0008030-2C
